One subsystem of AGORA2 Achromobacter xylosoxidans NCTC10807, a genome-scale metabolic model of Achromobacter xylosoxidans NCTC10807, version 2.01: 20 reactions and 21 genes.

- D-Arabinose <-> D-ribulose in the cytosol. arabinose isomerase (EC 5.3.1.3), no gene assigned.
- ATP + D-ribulose -> ADP + H+ + D-ribulose 5-phosphate(2-) in the cytosol. D-Ribulokinase (EC 2.7.1.47), no gene assigned.
- D-ribulose 5-phosphate(2-) <-> D-xylulose 5-phosphate(2-) in the cytosol. Ribulose 5-Phosphate 3-Epimerase (EC 5.1.3.1), encoded by Achromobacter_xylosoxidans_NCTC10807__.RAST.CDS.372.
- alpha-D-Ribose 5-phosphate + D-xylulose 5-phosphate(2-) <-> Glyceraldehyde 3-phosphate + Sedoheptulose 7-phosphate in the cytosol. Transketolase (EC 2.2.1.1), encoded by Achromobacter_xylosoxidans_NCTC10807__.RAST.CDS.5032 or Achromobacter_xylosoxidans_NCTC10807__.RAST.CDS.4351 or Achromobacter_xylosoxidans_NCTC10807__.RAST.CDS.4352.
- Glyceraldehyde 3-phosphate + Sedoheptulose 7-phosphate <-> D-Erythrose 4-phosphate + D-Fructose 6-phosphate in the cytosol. Transaldolase (EC 2.2.1.2), encoded by Achromobacter_xylosoxidans_NCTC10807__.RAST.CDS.4291 or Achromobacter_xylosoxidans_NCTC10807__.RAST.CDS.4915.
- Sedoheptulose 1,7-bisphosphate <-> Dihydroxyacetone phosphate + D-Erythrose 4-phosphate in the cytosol. Sedoheptulose 1,7-bisphosphate D-glyceraldehyde-3-phosphate-lyase (EC 4.1.2.13), encoded by Achromobacter_xylosoxidans_NCTC10807__.RAST.CDS.4982.
- D-Erythrose 4-phosphate + D-xylulose 5-phosphate(2-) <-> D-Fructose 6-phosphate + Glyceraldehyde 3-phosphate in the cytosol. Transketolase (EC 2.2.1.1), encoded by Achromobacter_xylosoxidans_NCTC10807__.RAST.CDS.5032 or Achromobacter_xylosoxidans_NCTC10807__.RAST.CDS.4351 or Achromobacter_xylosoxidans_NCTC10807__.RAST.CDS.4352.
- alpha-D-Ribose 5-phosphate <-> D-ribulose 5-phosphate(2-) in the cytosol. Ribose-5-Phosphate Isomerase (EC 5.3.1.6), encoded by Achromobacter_xylosoxidans_NCTC10807__.RAST.CDS.1893.
- Gluconolactone + H2O <-> D-gluconate + H+ in the cytosol. D-Glucono-1,5-lactone lactonohydrolase (EC 3.1.1.17), encoded by Achromobacter_xylosoxidans_NCTC10807__.RAST.CDS.2985 or Achromobacter_xylosoxidans_NCTC10807__.RAST.CDS.4072 or Achromobacter_xylosoxidans_NCTC10807__.RAST.CDS.5461.
- FAD + D-gluconate -> 2-Dehydro-D-gluconate + FADH2 in the cytosol. gluconate 2-dehydrogenase (acceptor) (EC 1.1.99.3), encoded by (Achromobacter_xylosoxidans_NCTC10807__.RAST.CDS.2841 or Achromobacter_xylosoxidans_NCTC10807__.RAST.CDS.3381) or (Achromobacter_xylosoxidans_NCTC10807__.RAST.CDS.2842 or Achromobacter_xylosoxidans_NCTC10807__.RAST.CDS.3382) or Achromobacter_xylosoxidans_NCTC10807__.RAST.CDS.3380.
- D-gluconate -> 2-Dehydro-3-deoxy-D-gluconate + H2O in the cytosol. Gluconate dehydratase (EC 4.2.1.39), encoded by Achromobacter_xylosoxidans_NCTC10807__.RAST.CDS.5595.
- ATP + D-gluconate -> 6-Phospho-D-gluconate + ADP + H+ in the cytosol. gluconokinase (EC 2.7.1.12), no gene assigned.
- 6-Phospho-D-gluconate -> 2-Dehydro-3-deoxy-D-gluconate 6-phosphate + H2O in the cytosol. 6-phosphogluconate dehydratase (EC 4.2.1.12), no gene assigned.
- 2-Dehydro-3-deoxy-D-gluconate 6-phosphate -> Glyceraldehyde 3-phosphate + Pyruvate in the cytosol. 2-dehydro-3-deoxy-phosphogluconate aldolase (EC 4.1.2.14), no gene assigned.
- D-glucose [periplasm] + H2O [periplasm] + Ubiquinone-8 [cytosol] -> D-gluconate [periplasm] + H+ [periplasm] + Ubiquinol-8 [cytosol]. Glucose dehydrogenase (ubiquinone-8 as acceptor), periplasmatic, no gene assigned.
- 5-Dehydro-D-gluconate + H+ + NADH <-> L-Idonate + NAD+ in the cytosol. L-idonate 5-dehydrogenase (EC 1.1.1.264), encoded by Achromobacter_xylosoxidans_NCTC10807__.RAST.CDS.518.
- 5-Dehydro-D-gluconate + H+ + NADPH -> L-Idonate + NADP+ in the cytosol. L-indonate 5-dehydrogenase (NADP) (EC 1.1.1.264), encoded by Achromobacter_xylosoxidans_NCTC10807__.RAST.CDS.518.
- 6-phospho-D-glucono-1,5-lactone + H2O -> 6-Phospho-D-gluconate + H+ in the cytosol. 6-Phosphogluconolactonase (EC 3.1.1.31), encoded by Achromobacter_xylosoxidans_NCTC10807__.RAST.CDS.4745.
- ATP + alpha-D-Ribose 5-phosphate <-> AMP + H+ + 5-Phospho-alpha-D-ribose 1-diphosphate in the cytosol. Phosphoribosylpyrophosphate Synthetase (EC 2.7.6.1), encoded by Achromobacter_xylosoxidans_NCTC10807__.RAST.CDS.5445 or Achromobacter_xylosoxidans_NCTC10807__.RAST.CDS.3198.
- ATP + D-xylulose -> ADP + H+ + D-xylulose 5-phosphate(2-) in the cytosol. Xylulokinase (EC 2.7.1.17), no gene assigned.

Genes: Achromobacter_xylosoxidans_NCTC10807__.RAST.CDS.2841, Achromobacter_xylosoxidans_NCTC10807__.RAST.CDS.3381, Achromobacter_xylosoxidans_NCTC10807__.RAST.CDS.2842, Achromobacter_xylosoxidans_NCTC10807__.RAST.CDS.3382, Achromobacter_xylosoxidans_NCTC10807__.RAST.CDS.3380, Achromobacter_xylosoxidans_NCTC10807__.RAST.CDS.4982, Achromobacter_xylosoxidans_NCTC10807__.RAST.CDS.2985, Achromobacter_xylosoxidans_NCTC10807__.RAST.CDS.4072, Achromobacter_xylosoxidans_NCTC10807__.RAST.CDS.5461, Achromobacter_xylosoxidans_NCTC10807__.RAST.CDS.5595, Achromobacter_xylosoxidans_NCTC10807__.RAST.CDS.518, Achromobacter_xylosoxidans_NCTC10807__.RAST.CDS.4745, Achromobacter_xylosoxidans_NCTC10807__.RAST.CDS.5445, Achromobacter_xylosoxidans_NCTC10807__.RAST.CDS.3198, Achromobacter_xylosoxidans_NCTC10807__.RAST.CDS.372, Achromobacter_xylosoxidans_NCTC10807__.RAST.CDS.1893, Achromobacter_xylosoxidans_NCTC10807__.RAST.CDS.4291, Achromobacter_xylosoxidans_NCTC10807__.RAST.CDS.4915, Achromobacter_xylosoxidans_NCTC10807__.RAST.CDS.5032, Achromobacter_xylosoxidans_NCTC10807__.RAST.CDS.4351, Achromobacter_xylosoxidans_NCTC10807__.RAST.CDS.4352

Subsystem: Pentose phosphate pathway